MapMan bin: Protein homeostasis > ubiquitin-proteasome system > N-degron pathways > Pro/N-degron pathway > GID ubiquitination complex > component RanBPM/GID1
Species: Lotus japonicus
Database: MapMan bin assignment (PLAZA 5.0)
Identifier: 19.2.1.3.1.1
Parent bin: Protein homeostasis > ubiquitin-proteasome system > N-degron pathways > Pro/N-degron pathway > GID ubiquitination complex

Genes assigned to this bin (1):
- Lj3g0000257
